2026240.29 (emmamglass/ProbioticsAndWomensHealth): Propanoate metabolism
Organism: Klebsiella quasivariicola
15 reactions and 30 genes.
The model file names no subsystems; reactions are grouped by the subsystem or pathway that their identifiers have in BiGG, VMH, KEGG or MetaCyc, so a group may be only a fragment of its pathway.
The model names genes by KEGG entries, such as kqv:B8P98_04945. These are probably homologs, not this organism's own genes.

1. ATP:propanoate phosphotransferase (rxn28091_c), EC 2.7.2.1, 2.7.2.15
   Propionate + ATP ⇌ ADP + Propionyl phosphate  (cytosol)
   Genes: kqv:B8P98_04945 or achr:C2U31_11105 or kpr:KPR_3203 or kqv:B8P98_08335

2. PTAALT-RXN (rxn28107_c), EC 2.3.1.-, 2.3.1.222, 2.3.1.8
   Phosphate + Propionyl-CoA ⇌ Propionyl phosphate + CoA  (cytosol)
   Genes: kqv:B8P98_08330 or rtg:NCTC13098_06494 or kqv:B8P98_04995

3. 2-Methylisocitrate Dehydratase (rxn33789_c), EC 4.2.1.99
   cis-2-Methylaconitate + H2O ⇌ Methylisocitrate  (cytosol)
   Genes: kqv:B8P98_23105

4. (2S,3R)-3-Hydroxybutane-1,2,3-tricarboxylate pyruvate-lyase (rxn31866_c), EC 4.1.3.30
   Methylisocitrate ⇌ Pyruvate + Succinate  (cytosol)
   Genes: star:G3545_28800

5. ATP:propanoate adenyltransferase (rxn35418_c), EC 6.2.1.1, 6.2.1.17
   ATP + Propionate → Propionyladenylate + PPi  (cytosol)
   Genes: kqv:B8P98_25820 or hyb:Q5W_03760

6. Propionyladenylate:Coa Propionyltransferase (rxn35424_c), EC 6.2.1.1, 6.2.1.17
   CoA + Propionyladenylate ⇌ AMP + H+ + Propionyl-CoA  (cytosol)
   Genes: kqv:B8P98_25820 or hyb:Q5W_03760

7. 2-Oxobutanoate formate lyase (rxn35425_c), EC 2.3.1.-, 2.3.1.54
   CoA + 2-Oxobutyrate ⇌ Formate + Propionyl-CoA  (cytosol)
   Genes: kqv:B8P98_18605 or psts:E05_10490 or ebu:CUC76_25150 or kqv:B8P98_19330 or kqv:B8P98_18215

8. Lactoyl-Coa:Propanoate Coa-Transferase (rxn01056_c), EC 2.8.3.-, 2.8.3.1
   Lactoyl-CoA + Propionate ⇌ Propionyl-CoA + L-Lactate  (cytosol)
   Genes: kpu:KP1_2747

9. Propanoate:CoA ligase (ADP-forming) (rxn00669_c), EC 6.2.1.13
   Propionate + ATP + CoA ⇌ ADP + Phosphate + Propionyl-CoA  (cytosol)
   Genes: tag:Tagg_0726

10. 2-Hydroxybutyrate:NAD+ oxidoreductase (rxn00741_c), EC 1.1.1.27
   2-Hydroxybutyrate + NAD ⇌ NADH + H+ + 2-Oxobutyrate  (cytosol)
   Genes: kqv:B8P98_14290 or bpar:BN117_4125

11. Glycerone-Phosphate Phosphate-Lyase (Methylglyoxal-Forming) (rxn00748_c), EC 4.2.3.3
   Glycerone-phosphate → Phosphate + 2-Oxopropanal  (cytosol)
   Genes: kva:Kvar_3393

12. R02528 (rxn26078_c), EC 1.1.1.-
   NADPH + H+ + 2-Oxopropanal ⇌ Acetol + NADP  (cytosol)
   Genes: kqv:B8P98_13930 or kpn:KPN_03431

13. Propane-1,2-Diol Hydro-Lyase (rxn15325_c), EC 4.2.1.28
   (2S)-propane-1,2-diol → H2O + Propanal  (cytosol)
   Genes: kqv:B8P98_05030 or kqv:B8P98_05020 or kqv:B8P98_05025

14. Propane-1,3-diol:NAD+ 1-oxidoreductase (rxn01710_c), EC 1.1.1.1, 1.1.1.202
   Propanal + NADH + H+ ⇌ Optal + NAD  (cytosol)
   Genes: yel:LC20_02023 or kqv:B8P98_03360 or kqv:B8P98_04970

15. Propane-1,2-diol:NAD+ oxidoreductase (rxn01615_c), EC 1.1.1.77
   1,2-Propanediol + NAD ⇌ NADH + H+ + L-Lactaldehyde  (cytosol)
   Genes: kqv:B8P98_05320